Organism: Bartonella koehlerae C-29. Proteins placed by automatic annotation (unreviewed entries).

Member: tRNA-guanosine(34) preQ1 transglycosylase (EC 2.4.2.29). Genes: tgt (O9A_01120, A0A067W6S0)
  7-aminomethyl-7-carbaguanine + guanosine(34) in tRNA = 7-aminomethyl-7-carbaguanosine(34) in tRNA + guanine [RHEA:24104]

Pathway: tRNA-queuosine biosynthesis (trna modification) in Bartonella koehlerae C-29.
